Organism: Aquitalea magnusonii H3, genome GCF_002217795.2 (Betaproteobacteria); 2 of 2 orthologous groups of one pathway present.

- AdhE, Succinate-semialdehyde dehydrogenase (COG1012; EC 1.2.1.16): DLM_RS02550 (WP_089084936.1, 479 aa), DLM_RS02795 (WP_089084893.1, 497 aa), DLM_RS03035 (WP_089082675.1, 487 aa), DLM_RS03055 (WP_089082671.1, 486 aa), DLM_RS03080 (WP_089082666.1, 499 aa), DLM_RS03515 (WP_089082741.1, 477 aa), DLM_RS03655 (WP_089082718.1, 478 aa), DLM_RS04635 (WP_089084151.1, 487 aa), DLM_RS05060 (WP_089085263.1, 474 aa), DLM_RS05630 (WP_089085342.1, 461 aa), DLM_RS05660 (WP_089085347.1, 495 aa), DLM_RS06105 (WP_089085423.1, 479 aa), DLM_RS06205 (WP_089085440.1, 472 aa), DLM_RS06865 (WP_089084766.1, 472 aa), DLM_RS07830 (WP_089084220.1, 523 aa), DLM_RS08315 (WP_089083507.1, 498 aa), DLM_RS10190 (WP_089083180.1, 476 aa), DLM_RS11915 (WP_089086162.1, 497 aa), DLM_RS11995 (WP_089086149.1, 506 aa), DLM_RS12825 (WP_089086003.1, 500 aa), DLM_RS12890 (WP_089085993.1, 486 aa), DLM_RS14905 (WP_089085699.1, 494 aa), DLM_RS15815 (WP_089085540.1, 555 aa), DLM_RS15845 (WP_089085536.1, 888 aa), DLM_RS16465 (WP_231959877.1, 497 aa), DLM_RS17310 (WP_089085151.1, 451 aa), DLM_RS22655 (WP_089084467.1, 486 aa)
  (1) succinate semialdehyde + NADP(+) + H2O = succinate + NADPH + 2 H(+). (2) succinate semialdehyde + NAD(+) + H2O = succinate + NADH + 2 H(+)
- PutA, Proline dehydrogenase (COG0506; EC 1.5.5.2): DLM_RS02975 (WP_089082686.1, 1198 aa)
  L-proline + a quinone = (S)-1-pyrroline-5-carboxylate + a quinol + H(+)

Pathway or system: Proline degradation.
